# Valine, leucine and isoleucine degradation - Capsella rubella (pink shepherd's-purse)
KEGG pathway crb00280
Organism: Capsella rubella (pink shepherd's-purse) (Eukaryotes > Plants > Eudicots > Mustard family)
The steps and any description are KEGG's general ones. This genome's genes are matched to them by orthology.
Class: Metabolism > Amino acid metabolism

## Leucine degradation, leucine => acetoacetate + acetyl-CoA (module M00036, complete in this genome)
1) L-Leucine <=> 4-Methyl-2-oxopentanoate. L-Leucine + 2-Oxoglutarate <=> 4-Methyl-2-oxopentanoate + L-Glutamate (R01090, EC 2.6.1.42). Catalysed by branched-chain amino acid aminotransferase: 17887394, 17887752, 17896929, 17897778, 17900156, 17900879.
2) 4-Methyl-2-oxopentanoate + Enzyme N6-(lipoyl)lysine => [Dihydrolipoyllysine-residue (2-methylpropanoyl)transferase] S-(3-methylbutanoyl)dihydrolipoyllysine. 4-Methyl-2-oxopentanoate + Thiamin diphosphate <=> 3-Methyl-1-hydroxybutyl-ThPP + CO2 (R07601, EC 1.2.4.4). Catalysed by 2-oxoisovalerate dehydrogenase E1 component subunit alpha: 17883697, 17896714; 2-oxoisovalerate dehydrogenase E1 component subunit beta: 17899006. Then: 3-Methyl-1-hydroxybutyl-ThPP + Enzyme N6-(lipoyl)lysine <=> [Dihydrolipoyllysine-residue (2-methylpropanoyl)transferase] S-(3-methylbutanoyl)dihydrolipoyllysine + Thiamin diphosphate (R07602, EC 1.2.4.4). Catalysed by 2-oxoisovalerate dehydrogenase E1 component subunit alpha: 17883697, 17896714; 2-oxoisovalerate dehydrogenase E1 component subunit beta: 17899006.
3) [Dihydrolipoyllysine-residue (2-methylpropanoyl)transferase] S-(3-methylbutanoyl)dihydrolipoyllysine => 3-Methylbutanoyl-CoA + Enzyme N6-(dihydrolipoyl)lysine. 3-Methylbutanoyl-CoA + Enzyme N6-(dihydrolipoyl)lysine <=> CoA + [Dihydrolipoyllysine-residue (2-methylpropanoyl)transferase] S-(3-methylbutanoyl)dihydrolipoyllysine (R04097, EC 2.3.1.168). Catalysed by 2-oxoisovalerate dehydrogenase E2 component (dihydrolipoyl transacylase): 17891998.
4) Enzyme N6-(dihydrolipoyl)lysine => Enzyme N6-(lipoyl)lysine. Enzyme N6-(dihydrolipoyl)lysine + NAD+ <=> Enzyme N6-(lipoyl)lysine + NADH + H+ (R07618, EC 1.8.1.4). Catalysed by dihydrolipoyl dehydrogenase: 17880512, 17890612, 17893862, 17899685.
5) From the product of step 3: 3-Methylbutanoyl-CoA => 3-Methylcrotonyl-CoA. 3-Methylbutanoyl-CoA + FAD <=> 3-Methylcrotonyl-CoA + FADH2 (R04095, EC 1.3.8.4, 1.3.8.7). Catalysed by acyl-CoA dehydrogenase: 17890642; isovaleryl-CoA dehydrogenase: 17885186.
6) 3-Methylcrotonyl-CoA => 3-Methylglutaconyl-CoA. ATP + 3-Methylcrotonyl-CoA + HCO3- <=> ADP + Orthophosphate + 3-Methylglutaconyl-CoA (R04138, EC 6.4.1.4). Catalysed by 3-methylcrotonyl-CoA carboxylase alpha subunit: 17899124; 3-methylcrotonyl-CoA carboxylase beta subunit: 17880653.
7) 3-Methylglutaconyl-CoA <=> (S)-3-Hydroxy-3-methylglutaryl-CoA. (S)-3-Hydroxy-3-methylglutaryl-CoA <=> 3-Methylglutaconyl-CoA + H2O (R02085, EC 4.2.1.18). Catalysed by methylglutaconyl-CoA hydratase: 17878125.
8) (S)-3-Hydroxy-3-methylglutaryl-CoA => Acetoacetate. (S)-3-Hydroxy-3-methylglutaryl-CoA <=> Acetyl-CoA + Acetoacetate (R01360, EC 4.1.3.4). Catalysed by hydroxymethylglutaryl-CoA lyase: 17889331.

## Further reactions
- 3-Methyl-2-oxobutanoic acid + Thiamin diphosphate => 2-Methyl-1-hydroxypropyl-ThPP. 3-Methyl-2-oxobutanoic acid + Thiamin diphosphate <=> 2-Methyl-1-hydroxypropyl-ThPP + CO2 (R07599, EC 1.2.4.4). Catalysed by 2-oxoisovalerate dehydrogenase E1 component subunit alpha: 17883697, 17896714; 2-oxoisovalerate dehydrogenase E1 component subunit beta: 17899006.
- 2-Methyl-1-hydroxypropyl-ThPP + Enzyme N6-(lipoyl)lysine <=> [Dihydrolipoyllysine-residue (2-methylpropanoyl)transferase] S-(2-methylpropanoyl)dihydrolipoyllysine + Thiamin diphosphate (R07600, EC 1.2.4.4). Catalysed by 2-oxoisovalerate dehydrogenase E1 component subunit alpha: 17883697, 17896714; 2-oxoisovalerate dehydrogenase E1 component subunit beta: 17899006.
- (S)-3-Methyl-2-oxopentanoic acid + Thiamin diphosphate => 2-Methyl-1-hydroxybutyl-ThPP. (S)-3-Methyl-2-oxopentanoic acid + Thiamin diphosphate <=> 2-Methyl-1-hydroxybutyl-ThPP + CO2 (R07603, EC 1.2.4.4). Catalysed by 2-oxoisovalerate dehydrogenase E1 component subunit alpha: 17883697, 17896714; 2-oxoisovalerate dehydrogenase E1 component subunit beta: 17899006.
- Enzyme N6-(lipoyl)lysine + 2-Methyl-1-hydroxybutyl-ThPP => [Dihydrolipoyllysine-residue (2-methylpropanoyl)transferase] S-(2-methylbutanoyl)dihydrolipoyllysine + Thiamin diphosphate. 2-Methyl-1-hydroxybutyl-ThPP + Enzyme N6-(lipoyl)lysine <=> [Dihydrolipoyllysine-residue (2-methylpropanoyl)transferase] S-(2-methylbutanoyl)dihydrolipoyllysine + Thiamin diphosphate (R07604, EC 1.2.4.4). Catalysed by 2-oxoisovalerate dehydrogenase E1 component subunit alpha: 17883697, 17896714; 2-oxoisovalerate dehydrogenase E1 component subunit beta: 17899006.
- [Dihydrolipoyllysine-residue (2-methylpropanoyl)transferase] S-(2-methylbutanoyl)dihydrolipoyllysine => (S)-2-Methylbutanoyl-CoA + Enzyme N6-(dihydrolipoyl)lysine. (S)-2-Methylbutanoyl-CoA + Enzyme N6-(dihydrolipoyl)lysine <=> CoA + [Dihydrolipoyllysine-residue (2-methylpropanoyl)transferase] S-(2-methylbutanoyl)dihydrolipoyllysine (R03174, EC 2.3.1.168). Catalysed by 2-oxoisovalerate dehydrogenase E2 component (dihydrolipoyl transacylase): 17891998.
- (S)-2-Methylbutanoyl-CoA => 2-Methylbut-2-enoyl-CoA. (S)-2-Methylbutanoyl-CoA + Acceptor <=> 2-Methylbut-2-enoyl-CoA + Reduced acceptor (R03172, EC 1.3.8.7). Catalysed by acyl-CoA dehydrogenase: 17890642.
- 2-Methylbut-2-enoyl-CoA => (2S,3S)-3-Hydroxy-2-methylbutanoyl-CoA. (2S,3S)-3-Hydroxy-2-methylbutanoyl-CoA <=> 2-Methylbut-2-enoyl-CoA + H2O (R04204, EC 4.2.1.17). Catalysed by enoyl-CoA hydratase: 17877578.
- 2-Methylacetoacetyl-CoA => Propanoyl-CoA + Acetyl-CoA. Propanoyl-CoA + Acetyl-CoA <=> CoA + 2-Methylacetoacetyl-CoA (R00927, EC 2.3.1.16). Catalysed by acetyl-CoA acyltransferase 1: 17876966, 17888331, 17900710.
- Acetyl-CoA <=> Acetoacetyl-CoA. 2 Acetyl-CoA <=> CoA + Acetoacetyl-CoA (R00238, EC 2.3.1.16, 2.3.1.9). Catalysed by acetyl-CoA C-acetyltransferase: 17874773, 17875265; acetyl-CoA acyltransferase 1: 17876966, 17888331, 17900710.
- Acetyl-CoA + Acetoacetyl-CoA => (S)-3-Hydroxy-3-methylglutaryl-CoA. (S)-3-Hydroxy-3-methylglutaryl-CoA + CoA <=> Acetyl-CoA + H2O + Acetoacetyl-CoA (R01978, EC 2.3.3.10). Catalysed by hydroxymethylglutaryl-CoA synthase: 17884458.
- [Dihydrolipoyllysine-residue (2-methylpropanoyl)transferase] S-(2-methylpropanoyl)dihydrolipoyllysine => 2-Methylpropanoyl-CoA + Enzyme N6-(dihydrolipoyl)lysine. 2-Methylpropanoyl-CoA + Enzyme N6-(dihydrolipoyl)lysine <=> CoA + [Dihydrolipoyllysine-residue (2-methylpropanoyl)transferase] S-(2-methylpropanoyl)dihydrolipoyllysine (R02662, EC 2.3.1.168). Catalysed by 2-oxoisovalerate dehydrogenase E2 component (dihydrolipoyl transacylase): 17891998.
- 2-Methylpropanoyl-CoA => 2-Methylprop-2-enoyl-CoA. 2-Methylpropanoyl-CoA + Acceptor <=> 2-Methylprop-2-enoyl-CoA + Reduced acceptor (R02661, EC 1.3.8.7). Catalysed by acyl-CoA dehydrogenase: 17890642.
- 2-Methylprop-2-enoyl-CoA => (S)-3-Hydroxyisobutyryl-CoA. 2-Methylprop-2-enoyl-CoA + H2O <=> (S)-3-Hydroxyisobutyryl-CoA (R04224, EC 4.2.1.17). Catalysed by enoyl-CoA hydratase: 17877578.
- (S)-3-Hydroxyisobutyryl-CoA => (S)-3-Hydroxyisobutyrate. (S)-3-Hydroxyisobutyryl-CoA + H2O <=> CoA + (S)-3-Hydroxyisobutyrate (R05064, EC 3.1.2.4). Catalysed by 3-hydroxyisobutyryl-CoA hydrolase: 17876191, 17877559, 17878396, 17886660, 17887800, 17889535, 17890142, 17890443, 17892571, 17898978.
- (S)-3-Hydroxyisobutyrate <=> (S)-Methylmalonate semialdehyde. (S)-3-Hydroxyisobutyrate + NAD+ <=> (S)-Methylmalonate semialdehyde + NADH + H+ (R05066, EC 1.1.1.31). Catalysed by 3-hydroxyisobutyrate dehydrogenase: 17878348, 17894152; 3-hydroxyisobutyrate/3-hydroxypropionate dehydrogenase: 17879685.
- (S)-Methylmalonate semialdehyde => Methylmalonate. (S)-Methylmalonate semialdehyde + NAD+ + H2O <=> Methylmalonate + NADH + H+ (R03869, EC 1.2.1.3). Catalysed by aldehyde dehydrogenase (NAD+): 17878325, 17880631, 17887024, 17890621, 17897436, 17900088; aldehyde dehydrogenase family 7 member A1: 17897673.
- Methylmalonate => (R)-Methylmalonyl-CoA. Methylmalonate + CoA + ATP <=> (R)-Methylmalonyl-CoA + AMP + Diphosphate (R03383, EC 6.2.1.-). Catalysed by malonyl-CoA/methylmalonyl-CoA synthetase: 17893307.
- 3-Methylcrotonyl-CoA <=> 3-Hydroxyisovaleryl-CoA. 3-Hydroxyisovaleryl-CoA <=> 3-Methylcrotonyl-CoA + H2O (R04137, EC 4.2.1.17). Catalysed by enoyl-CoA hydratase: 17877578.
- L-Valine <=> 3-Methyl-2-oxobutanoic acid. L-Valine + 2-Oxoglutarate <=> 3-Methyl-2-oxobutanoic acid + L-Glutamate (R01214, EC 2.6.1.42). Catalysed by branched-chain amino acid aminotransferase: 17887394, 17887752, 17896929, 17897778, 17900156, 17900879.
- (R)-3-Amino-2-methylpropanoate <=> 2-Methyl-3-oxopropanoate. (R)-3-Amino-2-methylpropanoate + Pyruvate <=> 2-Methyl-3-oxopropanoate + L-Alanine (R02050, EC 2.6.1.40). Catalysed by alanine-glyoxylate transaminase / (R)-3-amino-2-methylpropionate-pyruvate transaminase: 17879955, 17888951, 17892432.
- 2-Methyl-3-oxopropanoate => Propanoyl-CoA. 2-Methyl-3-oxopropanoate + CoA + NAD+ <=> Propanoyl-CoA + CO2 + NADH + H+ (R00922, EC 1.2.1.27). Catalysed by malonate-semialdehyde dehydrogenase (acetylating) / methylmalonate-semialdehyde dehydrogenase: 17891635.
- L-Isoleucine <=> (S)-3-Methyl-2-oxopentanoic acid. L-Isoleucine + 2-Oxoglutarate <=> (S)-3-Methyl-2-oxopentanoic acid + L-Glutamate (R02199, EC 2.6.1.42). Catalysed by branched-chain amino acid aminotransferase: 17887394, 17887752, 17896929, 17897778, 17900156, 17900879.

## Compounds on the reference map, across all species
Acetyl-CoA; Thiamin diphosphate; Succinyl-CoA; Propanoyl-CoA; L-Leucine; 3-Methyl-2-oxobutanoic acid; Acetoacetate; L-Valine; 4-Methyl-2-oxopentanoate; Acetoacetyl-CoA; 2-Methyl-3-oxopropanoate; (S)-3-Hydroxy-3-methylglutaryl-CoA; L-Isoleucine; 2-Methylpropanoyl-CoA; (S)-3-Methyl-2-oxopentanoic acid; (S)-Methylmalonyl-CoA; (R)-3-Amino-2-methylpropanoate; (R)-Methylmalonyl-CoA; Methylmalonate; 3-Methylbutanoyl-CoA; 3-Methylcrotonyl-CoA; 3-Methylglutaconyl-CoA; L-3-Aminoisobutanoate; 2-Methylacetoacetyl-CoA; 2-Methylbut-2-enoyl-CoA; 2-Methylprop-2-enoyl-CoA; (2S,3S)-3-Hydroxy-2-methylbutanoyl-CoA; Branched chain fatty acid; 3-Hydroxyisovaleryl-CoA; (S)-3-Hydroxyisobutyryl-CoA; (S)-3-Hydroxyisobutyrate; (S)-Methylmalonate semialdehyde; Enzyme N6-(lipoyl)lysine; Enzyme N6-(dihydrolipoyl)lysine; 3-Methyl-1-hydroxybutyl-ThPP; [Dihydrolipoyllysine-residue (2-methylpropanoyl)transferase] S-(3-methylbutanoyl)dihydrolipoyllysine; 2-Methyl-1-hydroxypropyl-ThPP; [Dihydrolipoyllysine-residue (2-methylpropanoyl)transferase] S-(2-methylpropanoyl)dihydrolipoyllysine; 2-Methyl-1-hydroxybutyl-ThPP; [Dihydrolipoyllysine-residue (2-methylpropanoyl)transferase] S-(2-methylbutanoyl)dihydrolipoyllysine; (S)-2-Methylbutanoyl-CoA; 3-Hydroxyisovalerate

## Modules complete in this genome
- Leucine degradation, leucine => acetoacetate + acetyl-CoA (M00036)

## Related pathways
- Citrate cycle (TCA cycle); Pyrimidine metabolism; Valine, leucine and isoleucine biosynthesis; Propanoate metabolism; Terpenoid backbone biosynthesis
